# Histidine metabolism - Hydrogenovibrio thermophilus
KEGG pathway htr00340
Organism: Hydrogenovibrio thermophilus (Prokaryotes > Bacteria > other Gammaproteobacteria > Hydrogenovibrio)
The steps and any description are KEGG's general ones. This genome's genes are matched to them by orthology.
Class: Metabolism > Amino acid metabolism

## Histidine biosynthesis, PRPP => histidine (module M00026, complete in this genome)
1) 5-Phospho-alpha-D-ribose 1-diphosphate <=> 1-(5-Phospho-D-ribosyl)-ATP. 1-(5-Phospho-D-ribosyl)-ATP + Diphosphate <=> ATP + 5-Phospho-alpha-D-ribose 1-diphosphate (R01071, EC 2.4.2.17). Catalysed by ATP phosphoribosyltransferase: EPV75_05585; ATP phosphoribosyltransferase regulatory subunit: EPV75_06040.
2) 1-(5-Phospho-D-ribosyl)-ATP => Phosphoribosyl-AMP. 1-(5-Phospho-D-ribosyl)-ATP + H2O <=> Phosphoribosyl-AMP + Diphosphate (R04035, EC 3.6.1.31). Catalysed by phosphoribosyl-ATP pyrophosphohydrolase: EPV75_10860.
3) Phosphoribosyl-AMP => 5-(5-Phospho-D-ribosylaminoformimino)-1-(5-phosphoribosyl)-imidazole-4-carboxamide. Phosphoribosyl-AMP + H2O <=> 5-(5-Phospho-D-ribosylaminoformimino)-1-(5-phosphoribosyl)-imidazole-4-carboxamide (R04037, EC 3.5.4.19). Catalysed by phosphoribosyl-AMP cyclohydrolase: hisI (EPV75_01630).
4) 5-(5-Phospho-D-ribosylaminoformimino)-1-(5-phosphoribosyl)-imidazole-4-carboxamide <=> N-(5'-Phospho-D-1'-ribulosylformimino)-5-amino-1-(5''-phospho-D-ribosyl)-4-imidazolecarboxamide (R04640, EC 5.3.1.16). Catalysed by phosphoribosylformimino-5-aminoimidazole carboxamide ribotide isomerase: hisA (EPV75_10850).
5) N-(5'-Phospho-D-1'-ribulosylformimino)-5-amino-1-(5''-phospho-D-ribosyl)-4-imidazolecarboxamide => D-erythro-1-(Imidazol-4-yl)glycerol 3-phosphate. N-(5'-Phospho-D-1'-ribulosylformimino)-5-amino-1-(5''-phospho-D-ribosyl)-4-imidazolecarboxamide + L-Glutamine <=> D-erythro-1-(Imidazol-4-yl)glycerol 3-phosphate + 1-(5'-Phosphoribosyl)-5-amino-4-imidazolecarboxamide + L-Glutamate (R04558, EC 4.3.2.10). Catalysed by imidazole glycerol-phosphate synthase subunit HisF: hisF (EPV75_10855); imidazole glycerol-phosphate synthase subunit HisH: hisH (EPV75_10845).
6) D-erythro-1-(Imidazol-4-yl)glycerol 3-phosphate => 3-(Imidazol-4-yl)-2-oxopropyl phosphate. D-erythro-1-(Imidazol-4-yl)glycerol 3-phosphate <=> 3-(Imidazol-4-yl)-2-oxopropyl phosphate + H2O (R03457, EC 4.2.1.19). Catalysed by imidazoleglycerol-phosphate dehydratase: hisB (EPV75_10840).
7) 3-(Imidazol-4-yl)-2-oxopropyl phosphate <=> L-Histidinol phosphate. L-Histidinol phosphate + 2-Oxoglutarate <=> 3-(Imidazol-4-yl)-2-oxopropyl phosphate + L-Glutamate (R03243, EC 2.6.1.9). Catalysed by histidinol-phosphate aminotransferase: EPV75_03605, EPV75_06575.
8) L-Histidinol phosphate => L-Histidinol. L-Histidinol phosphate + H2O <=> L-Histidinol + Orthophosphate (R03013, EC 3.1.3.15). Catalysed by histidinol-phosphatase: EPV75_05650.
9) L-Histidinol => L-Histidinal. L-Histidinol + NAD+ <=> L-Histidinal + NADH + H+ (R03012, EC 1.1.1.23). Catalysed by histidinol dehydrogenase: hisD (EPV75_05590).
10) L-Histidinal => L-Histidine. L-Histidinal + H2O + NAD+ <=> L-Histidine + NADH + H+ (R01163, EC 1.1.1.23). Catalysed by histidinol dehydrogenase: hisD.

## Further reactions
L-Glutamate + L-Cysteine => gamma-L-Glutamyl-L-cysteine. ATP + L-Glutamate + L-Cysteine <=> ADP + Orthophosphate + gamma-L-Glutamyl-L-cysteine (R00894, EC 6.3.2.2). Catalysed by glutamate---cysteine ligase: gshA (EPV75_10055).

## Modules complete in this genome
Histidine biosynthesis, PRPP => histidine (M00026)
